methadone pharmacodynamics pathway
Canis lupus familiaris, Rat Genome Database Pathway Ontology annotations

The pathway of methadone-target interaction and of the biochemical or physiological responses to drug. Methadone binds the mu-opioid receptor of sensory neurons triggering downstream cascades that activate potassium channels while inactivating calcium channels. Genetic variations can cause differences in the response of the organism to the drug.

Identifier: PW:0001941
Parent terms: is a methadone drug pathway
Evidence codes: ISO sequence orthology

Genes annotated directly: ISO from SMPDB (32):
OPRM1, SLC6A2, ATP1B4, CYP3A4, POMC, HTR1A, KCNIP2, CACNB1, CACNA1A, ADRA1A, CACNA2D2, ATP1B1, GRIN1, CYP2B6, KCND2, DRD1, ATP1A4, CYP2D15, SLC6A4, SLC6A3, FXYD2, ATP1A3, ATP1B3, CHRNB2, SCN10A,
GRIN3A, SCN1B, ATP1A1, ATP1B2, CHRNA4, PCSK2, GRIN2A
